Vitamin B2 metabolism in Prevotella enoeca JCM 12259
Subsystem of AGORA2 Prevotella enoeca JCM 12259, a genome-scale metabolic model of Prevotella enoeca JCM 12259, version 2.01. It holds 12 reactions and 13 genes.
Reactions are grouped by the subsystem they have in other AGORA2 strains.

reaction | equation | compartment | EC | gene rule | PMID
3,4-Dihydroxy-2-butanone-4-phosphate synthase | D-ribulose 5-phosphate(2-) → 3,4-dihydroxy-2-butanone 4-phosphate + Formate + H+ | cytoplasm | 4.1.99.12 | g.242258.CDS.141 and g.242258.CDS.141 | -
riboflavin synthase | 4-(1-D-Ribitylamino)-5-aminouracil + 3,4-dihydroxy-2-butanone 4-phosphate → 6,7-Dimethyl-8-(1-D-ribityl)lumazine + 2 H2O + phosphate | cytoplasm | 2.5.1.9 | g.242258.CDS.1380 | -
riboflavin synthase | 2 6,7-Dimethyl-8-(1-D-ribityl)lumazine → 4-(1-D-Ribitylamino)-5-aminouracil + Riboflavin | cytoplasm | 2.5.1.9 | g.242258.CDS.2284 | -
Riboflavin Kinase | ATP + Riboflavin → ADP + FMN + H+ | cytoplasm | 2.7.1.26 | g.242258.CDS.765 and g.242258.CDS.765 | -
FMN Adenylyltransferase | ATP + FMN + H+ → FAD + Diphosphate | cytoplasm | 2.7.7.2 | g.242258.CDS.765 and g.242258.CDS.765 | -
Ferroxidase | 4 Fe2+ + 4 H+ + O2 → 4 Fe3+ + 2 H2O | cytoplasm | 1.16.3.1 | g.242258.CDS.169 | -
GTP cyclohydrolase II | GTP + 3 H2O → 2,5-Diamino-6-hydroxy-4-(5-phosphoribosylamino)-pyrimidine + Formate + 2 H+ + Diphosphate | cytoplasm | 3.5.4.25 | g.242258.CDS.141 | -
diaminohydroxyphosphoribosylaminopyrimidine deaminase | 2,5-Diamino-6-hydroxy-4-(5-phosphoribosylamino)-pyrimidine + H2O + H+ → 5-Amino-6-(5-phosphoribosylamino)uracil + Ammonium | cytoplasm | 3.5.4.26 | (g.242258.CDS.373 and g.242258.CDS.373) or g.242258.CDS.740 | -
5-amino-6-(5-phosphoribosylamino)uracil reductase | 5-Amino-6-(5-phosphoribosylamino)uracil + H+ + NADPH → 5-Amino-6-(5-phosphoribitylamino)uracil + NADP+ | cytoplasm | 1.1.1.193 | g.242258.CDS.373 or g.242258.CDS.373 | -
pyrimidine phosphatase | 5-Amino-6-(5-phosphoribitylamino)uracil + H2O → 4-(1-D-Ribitylamino)-5-aminouracil + phosphate | cytoplasm | 3.1.3.- | - | -
GTP diphosphokinase | ATP + GTP → AMP + Guanosine 3-diphosphate 5-triphosphate + H+ | cytoplasm | 2.7.6.5 | g.242258.CDS.2232 or g.242258.CDS.2359 or g.242258.CDS.2165 | -
5-Nucleotidase (dTMP) | H2O + NMN → phosphate + N-Ribosylnicotinamide | cytoplasm | 3.1.3.35, 3.1.3.5, 3.1.3.89 | g.242258.CDS.1115 or g.242258.CDS.2153 or g.242258.CDS.1435 | -